Terpenoid backbone biosynthesis - Rickettsia prowazekii Dachau
KEGG pathway rpz00900
Organism: Rickettsia prowazekii Dachau (Prokaryotes > Bacteria > Alphaproteobacteria > Rickettsia)
Projected from a reference pathway through KEGG orthologs, so not all of it need apply to this organism.
Class: Metabolism > Metabolism of terpenoids and polyketides

Terpenoids, also known as isoprenoids, are a large class of natural products consisting of isoprene (C5) units. There are two biosynthetic pathways, the mevalonate pathway and the non-mevalonate pathway or the MEP/DOXP pathway, for the terpenoid building blocks: isopentenyl diphosphate (IPP) and dimethylallyl diphosphate (DMAPP). The action of prenyltransferases then generates higher-order building blocks: geranyl diphosphate (GPP), farsenyl diphosphate (FPP), and geranylgeranyl diphosphate (GGPP), which are the precursors of monoterpenoids (C10), sesquiterpenoids (C15), and diterpenoids (C20), respectively. Condensation of these building blocks gives rise to the precursors of sterols (C30) and carotenoids (C40). The MEP/DOXP pathway is absent in higher animals and fungi, but in green plants the MEP/DOXP and mevalonate pathways co-exist in separate cellular compartments. The MEP/DOXP pathway, operating in the plastids, is responsible for the formation of essential oil monoterpenes and linalyl acetate, some sesquiterpenes, diterpenes, and carotenoids and phytol. The mevalonate pathway, operating in the cytosol, gives rise to triterpenes, sterols, and most sesquiterpenes.

Reactions:
* Acetyl-CoA <=> Acetoacetyl-CoA. 2 Acetyl-CoA <=> CoA + Acetoacetyl-CoA (R00238, EC 2.3.1.9). Catalysed by acetyl-CoA C-acetyltransferase: MA3_03605.
* trans-Anhydromevalonate 5-phosphate => Isopentenyl phosphate. trans-Anhydromevalonate 5-phosphate <=> Isopentenyl phosphate + CO2 (R12895, EC 4.1.1.126). Catalysed by flavin prenyltransferase: MA3_02630.
* Isopentenyl diphosphate <=> Dimethylallyl diphosphate (R01123, EC 5.3.3.2). Catalysed by isopentenyl-diphosphate Delta-isomerase: MA3_02225.
* trans,trans-Farnesyl diphosphate => di-trans,poly-cis-Undecaprenyl diphosphate. trans,trans-Farnesyl diphosphate + 8 Isopentenyl diphosphate <=> di-trans,poly-cis-Undecaprenyl diphosphate + 8 Diphosphate (R06447, EC 2.5.1.31). Catalysed by undecaprenyl diphosphate synthase: MA3_02090.
* trans,trans-Farnesyl diphosphate => all-trans-Octaprenyl diphosphate. trans,trans-Farnesyl diphosphate + 5 Isopentenyl diphosphate <=> all-trans-Octaprenyl diphosphate + 5 Diphosphate (R09248, EC 2.5.1.90). Catalysed by octaprenyl-diphosphate synthase: MA3_02350.

Compounds on the reference map, across all species:
Pyruvate; Acetyl-CoA; D-Glyceraldehyde 3-phosphate; Isopentenyl diphosphate; Dimethylallyl diphosphate; Acetoacetyl-CoA; Geranyl diphosphate; Geranylgeranyl diphosphate; (S)-3-Hydroxy-3-methylglutaryl-CoA; (R)-Mevalonate; trans,trans-Farnesyl diphosphate; (R)-5-Phosphomevalonate; (2E,6E)-Farnesol; (R)-5-Diphosphomevalonate; all-trans-Hexaprenyl diphosphate; cis-1,4-Polyisoprene; 2-trans,6-trans-Farnesal; all-trans-Nonaprenyl diphosphate; all-trans-Octaprenyl diphosphate; all-trans-Heptaprenyl diphosphate; all-trans-Pentaprenyl diphosphate; Protein C-terminal S-farnesyl-L-cysteine; di-trans,poly-cis-Undecaprenyl diphosphate; Protein C-terminal S-farnesyl-L-cysteine methyl ester; Phytyl diphosphate; ditrans,polycis-Polyprenyl diphosphate; Polyprenol; 2-C-Methyl-D-erythritol 4-phosphate; 4-(Cytidine 5'-diphospho)-2-C-methyl-D-erythritol; 2-Phospho-4-(cytidine 5'-diphospho)-2-C-methyl-D-erythritol; 1-Deoxy-D-xylulose 5-phosphate; 2-C-Methyl-D-erythritol 2,4-cyclodiphosphate; 1-Hydroxy-2-methyl-2-butenyl 4-diphosphate; Isoprene; 2-cis,6-trans-Farnesyl diphosphate; all-trans-Decaprenyl diphosphate; trans,octacis-Decaprenyl diphosphate; Farnesylcysteine; 2-cis,6-cis-Farnesyl diphosphate; tritrans,heptacis-Undecaprenyl diphosphate; trans,polycis-Polyprenyl diphosphate; S-Farnesyl protein; trans,trans-Farnesyl phosphate; Isopentenyl phosphate; (R)-Mevalonate 3-phosphate; (R)-Mevalonate 3,5-bisphosphate; trans-Anhydromevalonate 5-phosphate

Related pathways:
* Glycolysis / Gluconeogenesis; Ubiquinone and other terpenoid-quinone biosynthesis; Cysteine and methionine metabolism
